Protein glycosylation in Streptomyces griseus subsp. griseus NBRC 13350

Class: Protein modification. Proteins placed by automatic annotation (unreviewed entries).

Other members. Genes: SGR_4346 (B1VTT5)
